CTP biosynthesis via salvage pathway in Lodderomyces parapsilosis CDC317

Class: Pyrimidine metabolism. Proteins placed by automatic annotation (unreviewed entries).

Sub-pathway: CTP from cytidine
Step 1 of 3: uridine/cytidine kinase (EC 2.7.1.48). Genes: CPAR2_404130 (G8BIZ5)
  cytidine + ATP = CMP + ADP + H(+) [RHEA:24674]
  uridine + ATP = UMP + ADP + H(+) [RHEA:16825]
